Pathway: Regulation of actin cytoskeleton - Mugil cephalus (flathead mullet)
KEGG pathway mcep04810
Organism: Mugil cephalus (flathead mullet) (Eukaryotes > Animals > Fishes > other Teleostei)
Projected from a reference pathway through KEGG orthologs, so not all of it need apply to this organism.
Class: Cellular Processes > Cell motility

## Interactions and regulation (reference wiring, genes placed by orthology)
- Key: -> activation, -| inhibition, => induced expression, =| repressed expression, --- binding, -+- dissociation, ..> indirect effect, -/- lost interaction, ... state change.
- 1-Acyl-sn-glycerol 3-phosphate -> lpar1 group (lpar1, lpar2a, lpar4, 125004462 [LPAR2], 125012719 [LPAR4], 125013607 [LPAR4], 125013896 [LPAR4])
- lpar1 group -> gna12a/gna13b
- gna12a/gna13b -> arhgef1/arhgef12a
- arhgef1/arhgef12a -> rhoab group (rhoab, rhoca, 125006645 [RHOA], 125011903 [RHOA], 125011912 [RHOA])
- rhoab group -> rock1/rock2a/124999124 [ROCK2]; diaph2
- rhoab group -| rac2 group (rac2, rac3b, 124998073 [RAC1], 125023006 [RAC1])
- rac2 group -> iqgap1/iqgap2/iqgap3; baiap2a/baiap2b/zgc:158689; pak1 group (pak1, pak2b, pak4, pak5, 125024123 [PAK2], 125020984 [PAK3], 124998882 [PAK6], 125023286 [PAK6])
- rac2 group -| the complex of abi2b/125017401 [ABI2] + nckap1l/nckap1 + cyfip2/cyfip1
- pak1 group phosphorylates arhgef6/arhgef7b/arhgef7a and limk1a/limk2/125021400 [LIMK1]
- pak1 group -| mylk5 group (mylk5, mylk4b, mylk4a, 125022708 [MYLK]) (phosphorylation)
- arhgef6/arhgef7b/arhgef7a -> git1; rac2 group
- arhgef6/arhgef7b/arhgef7a -| arhgef1/arhgef12a
- git1 -| pxnb/125006662 [PXN]
- mylk5 group phosphorylates myl2a group (myl2a, myl2b, myl7, myl9b, myl12.1, myl12.2, mylpfa, 124996562 [MYL5], 125022160 [MYLPF])
- limk1a/limk2/125021400 [LIMK1] -| cfl1/cfl1l/cfl2 (phosphorylation)
- the complex of abi2b/125017401 [ABI2] + nckap1l/nckap1 + cyfip2/cyfip1 -| the complex of wasf1 + brk1
- the complex of wasf1 + brk1 -> actr3b group (actr3b, actr3, arpc1a, arpc1b, arpc2, arpc3, arpc4, arpc5b, zgc:101810, 125018671 [ACTR2], 125000957 [ACTR3], zgc:86896, 125007008 [ARPC4], 125010132 [ARPC5])
- baiap2a/baiap2b/zgc:158689 -> wasf2
- wasf2 -> actr3b group
- rock1/rock2a/124999124 [ROCK2] -> myl2a group
- rock1/rock2a/124999124 [ROCK2] phosphorylates slc9a1a/125019487 [SLC9A1], pip5k1ba group (pip5k1ba, pip5k1ca, pip5k1bb, pip4k2ca, pip4k2aa, pikfyve, 125011241 [PIP5K], 125016611 [PIP5K], 125020356 [PIP5K], 125003897 [PIP4K2], 125006870 [PIP4K2]) and limk1a/limk2/125021400 [LIMK1]
- rock1/rock2a/124999124 [ROCK2] -| ppp1caa group (ppp1caa, ppp1cc, ppp1r12a, ppp1r12c, zmp:0000001167, 124998754 [PPP1C], 125015714 [PPP1C], 125023722 [PPP1C], 125011494 [PPP1R12B]) (phosphorylation)
- pip5k1ba group is linked to 125018749 [VCL]/125022899 [VCL] and actn4/actn1 via 1-Phosphatidyl-D-myo-inositol 4,5-bisphosphate/1-Phosphatidyl-1D-myo-inositol 3,4-bisphosphate
- slc9a1a/125019487 [SLC9A1] -> ezrb group (ezrb, ezra, msna, 125001254 [RDX], 125017604 [RDX], 125007749 [MSN])
- ppp1caa group -| myl2a group (dephosphorylation)
- diaph2 -> 125009240 [PFN]/125010267 [PFN]
- cxcl12b/cxcl12a -> 125010470 [CXCR4]/125018158 [CXCR4]
- 125010470 [CXCR4]/125018158 [CXCR4] -> gna12a/gna13b
- f2 -> f2r/124996384 [F2R]
- f2r/124996384 [F2R] -> gna12a/gna13b
- insb/ins -> egfra group (egfra, fgfr1a, fgfr2, fgfr3, fgfr4, pdgfra, pdgfrb, 124996417 [FGFR1], si:ch211-167j9.5, 125021590 [PDGFRB])
- egfra group -> sos2/125003676 [SOS]
- sos2/125003676 [SOS] -> kras group (kras, rras, rras2, mrasa, 125015016 [HRAS], zgc:55558)
- kras group -> araf group (araf, braf, raf1a, mos); pik3cb group (pik3cb, pik3cd, pik3r1, pik3r3b, pik3r2, 125009384 [PIK3CA_B_D], 125010793 [PIK3CA_B_D], 125009744 [PIK3R1_2_3], 125011199 [PIK3R1_2_3], 125012779 [PIK3R1_2_3]); arhgef6
- araf group phosphorylates map2k1/map2k2a/map2k2b
- map2k1/map2k2a/map2k2b phosphorylates mapk3/mapk1
- mapk3/mapk1 -| rock1/rock2a/124999124 [ROCK2] (phosphorylation)
- arhgef6 -> rac2 group
- egf group (egf, fgf1a, fgf2, fgf10a, fgf8b, fgf4, fgf7, fgf3, fgf16, fgf20b, fgf18a, fgf24, fgf22, fgf10b, fgf17, fgf5, fgf9, fgf8a, fgf19, fgf21, fgf23, pdgfab, pdgfc, pdgfd, 125020970 [FGF1], 124999656 [FGF], 125004331 [FGF], 125008510 [FGF], 125015390 [FGF], 125014373 [FGF23], 124999936 [PDGFA], 125003850 [PDGFB]) -> egfra group
- fn1b/fn1a -> itga1 group (itga1, itga2.2, itga2b, itga3b, itga4, itga5, itga6a, itga7, itga8, itga9, itga10, itga11a, itgav, itgb1a, itgb3a, itgb4, itgb5, itgb6, itgb8, 124998196 [ITGA3], 125006891 [ITGA5], 125010593 [ITGA6], 125015031 [ITGA11], 125004648 [ITGAL], 125022017 [ITGAM], 125022019 [ITGAM], 125022830 [ITGAM], 125010703 [ITGB1], 125010704 [ITGB1], 125017419 [ITGB2], 125017420 [ITGB2], 125017421 [ITGB2], 125017422 [ITGB2], 125017423 [ITGB2], 125022881 [ITGB3])
- itga1 group -> src/125006668 [SRC]; the complex of crkl/crk/125021087 [CRK] + bcar1 + ptk2aa/125016724 [PTK2]
- src/125006668 [SRC] phosphorylates arhgap35a/arhgap35b
- arhgap35a/arhgap35b -| rhoab group
- the complex of crkl/crk/125021087 [CRK] + bcar1 + ptk2aa/125016724 [PTK2] -> dock1
- dock1 -> rac2 group
- Acetylcholine -> bdkrb1 group (bdkrb1, chrm3b, chrm2a, chrm3a, chrm4b, chrm5b, chrm5a, 125023216 [BDKRB2], 125023232 [BDKRB2], 125023233 [BDKRB2], 125023234 [BDKRB2], 125023870 [BDKRB2], 125023972 [BDKRB2], 125015408 [CHRM2], 125000614 [CHRM4])
- kng1 -> bdkrb1 group
- c5 group (c5, c6.2, c7b, c7a, c8a, c8g, c9) -> akt3b group (akt3b, akt2, akt3a, akt1, 125020875 [AKT])
- akt3b group -> rgcc/si:dkey-27i16.2 (phosphorylation)
- rgcc/si:dkey-27i16.2 -> rhoab group
- fgd1/fgd -> cdc42l group (cdc42l, 125006588 [CDC42], 125020027 [CDC42], 125021012 [CDC42])
- cdc42l group -> pak1 group; iqgap1/iqgap2/iqgap3; diaph1/125005819 [DIAPH3]; waslb/wasla/si:dkey-197j19.6
- diaph1/125005819 [DIAPH3] -> baiap2a/baiap2b/zgc:158689
- baiap2a/baiap2b/zgc:158689 -> enah
- waslb/wasla/si:dkey-197j19.6 -> actr3b group
- vav3a group (vav3a, vav2, tiam1a, 125004183 [VAV], 125010100 [VAV], 125013167 [TIAM1]) is linked to pik3cb group via Phosphatidylinositol-3,4,5-trisphosphate
- vav3a group -> rac2 group
- apc/apc2 -> spata13/124995732 [ARHGEF4_29]
- spata13/124995732 [ARHGEF4_29] -> rac2 group
- actb2 group (actb2, 125003914 [ACTB_G1], 125012012 [ACTB_G1], 125012801 [ACTB_G1], 125012829 [ACTB_G1]) --- actr3b group
- cyribb group (cyribb, cyria, fam49al, 125011011 [CYRI]) -| rac2 group
- actb2 group --- cfl1/cfl1l/cfl2; 125009240 [PFN]/125010267 [PFN]
- ssh1b group (ssh1b, ssh1a, ssh2a, ssh2b, si:ch211-203d1.3) dephosphorylates cfl1/cfl1l/cfl2
- myh9a group (myh9a, myh11a, 124997441 [MYH9s], 124997695 [MYH9s], 124998253 [MYH9s], 125003663 [MYH9s]) --- actb2 group; myl2a group
- 125018749 [VCL]/125022899 [VCL] is linked to pip5k1ba group via 1-Phosphatidyl-D-myo-inositol 4,5-bisphosphate/1-Phosphatidyl-1D-myo-inositol 3,4-bisphosphate
- pip5k1ba group -| gsna group (gsna, scinla, scinlb, scin, 125012077 [GSN])

## Genes
- actr3b (124995467): actin-related protein 3B isoform X1 [K18584]
- myl12.1 (124995534): myosin, light chain 12, genome duplicate 1 [K12757]
- itgb1a (124995595): integrin beta-1a isoform X1 [K05719]
- vav3a (124995643): guanine nucleotide exchange factor VAV [K05730]
- spata13 (124995660): spermatogenesis-associated protein 13 isoform X1 [K05769]
- 124995732: Rho guanine nucleotide exchange factor 4/29 [K05769]
- mos (124995751): proto-oncogene serine/threonine-protein kinase mos [K04367; EC 2.7.11.1]
- cyribb (124995823): CYFIP-related Rac1 interactor B [K27976]
- c8g (124995944): complement component C8 gamma chain [K03999]
- gsna (124996192): gelsolin a isoform X1 [K05768]
- 124996384: coagulation factor II (thrombin) receptor [K03914]
- pik3r1 (124996387): phosphatidylinositol 3-kinase regulatory subunit alpha [K02649]
- 124996417: fibroblast growth factor receptor 1 [K04362; EC 2.7.10.1]
- arpc3 (124996434): actin-related protein 2/3 complex subunit 3 [K05756]
- vav2 (124996488): guanine nucleotide exchange factor VAV2 isoform X1 [K05730]
- 124996562: myosin regulatory light chain 5 [K12753]
- lpar1 (124996600): lysophosphatidic acid receptor 1 [K04289]
- crkl (124996666): crk-like protein [K04438]
- itga1 (124996736): integrin alpha-1 [K06480]
- c6.2 (124996918): complement component C6 isoform X1 [K03995]
- c7b (124996919): complement component 7b [K03996]
- ssh1b (124996981): protein phosphatase Slingshot homolog 1 [K05766; EC 3.1.3.16, 3.1.3.48]
- pip5k1ba (124997093): phosphatidylinositol-4-phosphate 5-kinase, type I, beta A [K00889; EC 2.7.1.68]
- fgf10a (124997147): fibroblast growth factor 10a [K04358]
- apc (124997153): adenomatous polyposis coli protein [K02085]
- c9 (124997158): complement component C9 isoform X1 [K04000]
- zgc:86896 (124997244): actin-related protein 2/3 complex subunit 1A-A [K05757]
- baiap2a (124997317): brain-specific angiogenesis inhibitor 1-associated protein 2a isoform X1 [K05627]
- itgb3a (124997320): integrin beta-3a [K06493]
- lpar2a (124997426): lysophosphatidic acid receptor 2a isoform X1 [K04291]
- 124997441: myosin-10 isoform X1 [K10352]
- mylpfa (124997457): myosin regulatory light chain 2, skeletal muscle [K12758]
- mapk3 (124997478): mitogen-activated protein kinase 3 [K04371; EC 2.7.11.24]
- zgc:55558 (124997541): GTPase KRas [K07827]
- ppp1caa (124997688): protein phosphatase 1, catalytic subunit, alpha isozyme A [K06269; EC 3.1.3.16]
- 124997695: myosin-11-like [K10352]
- gna13b (124998048): guanine nucleotide-binding protein subunit alpha-13b [K04639]
- 124998073: ras-related C3 botulinum toxin substrate 1 [K04392]
- actb2 (124998080): actin, cytoplasmic 2 [K05692]
- 124998196: integrin alpha-3-like isoform X1 [K06482]
- pdgfab (124998222): platelet-derived growth factor alpha polypeptide B [K04359]
- 124998253: myosin-9-like isoform X1 [K10352]
- itga2b (124998258): integrin alpha-IIb [K06476]
- mylk5 (124998363): myosin light chain kinase, smooth muscle isoform X1 [K00907; EC 2.7.11.18]
- rras (124998489): ras-related protein R-Ras [K07830]
- 124998754: serine/threonine-protein phosphatase PP1 catalytic subunit [K06269; EC 3.1.3.16]
- pak5 (124998847): serine/threonine-protein kinase PAK 5 isoform X1 [K05736; EC 2.7.11.1]
- 124998882: p21-activated kinase 6 [K05735; EC 2.7.11.1]
- cyria (124998984): CYFIP-related Rac1 interactor A isoform X1 [K27976]
- ezrb (124998999): ezrin B [K08007]
- wasf1 (124999025): wiskott-Aldrich syndrome protein family member 1 isoform X1 [K05753]
- raf1a (124999107): raf-1 proto-oncogene, serine/threonine kinase A isoform X1 [K04366; EC 2.7.11.1]
- 124999124: rho-associated protein kinase 1-like isoform X1 [K17388; EC 2.7.11.39]
- chrm5b (124999513): muscarinic acetylcholine receptor M5b [K04133]
- enah (124999531): protein enabled homolog isoform X1 [K05746]
- 124999656: fibroblast growth factor [K04358]
- fgf23 (124999704): fibroblast growth factor 23 [K22428]
- waslb (124999828): WASP like actin nucleation promoting factor b isoform X1 [K23612]
- ppp1r12a (124999912): protein phosphatase 1 regulatory subunit 12A isoform X1 [K06270]
- 124999936: platelet-derived growth factor subunit A [K04359]
- braf (125000036): serine/threonine-protein kinase B-raf isoform X1 [K04365; EC 2.7.11.1]
- chrm2a (125000372): muscarinic acetylcholine receptor M2a [K04130]
- arpc2 (125000560): actin-related protein 2/3 complex subunit 2 [K05758]
- 125000614: muscarinic acetylcholine receptor M4 [K04132]
- f2 (125000649): prothrombin [K01313; EC 3.4.21.5]
- arhgef7b (125000745): rho guanine nucleotide exchange factor 7b isoform X1 [K13710]
- 125000957: actin-related protein 3 [K18584]
- abi2b (125000995): abl interactor 2b isoform X1 [K05751]
- 125001254: radixin-like [K05762]
- 125003663: myosin-10-like isoform X1 [K10352]
- 125003676: son of sevenless [K03099]
- myh9a (125003828): myosin-9a isoform X1 [K10352]
- 125003850: platelet-derived growth factor subunit B [K17386]
- 125003897: 1-phosphatidylinositol-5-phosphate 4-kinase [K00920; EC 2.7.1.149]
- 125003914: actin, cytoplasmic 2 [K05692]
- gna12a (125004095): guanine nucleotide-binding protein subunit alpha-12a [K04346]
- 125004183: guanine nucleotide exchange factor VAV [K05730]
- pip4k2ca (125004201): phosphatidylinositol 5-phosphate 4-kinase type-2 gamma [K00920; EC 2.7.1.149]
- rac2 (125004257): ras-related C3 botulinum toxin substrate 2 [K07860]
- arpc1a (125004297): actin-related protein 2/3 complex subunit 1A [K05757]
- 125004331: fibroblast growth factor [K04358]
- cxcl12b (125004378): chemokine (C-X-C motif) ligand 12b (stromal cell-derived factor 1) [K10031]
- 125004462: lysophosphatidic acid receptor 2 [K04291]
- akt3b (125004613): RAC-gamma serine/threonine-protein kinase [K04456; EC 2.7.11.1]
- ppp1r12c (125004646): protein phosphatase 1 regulatory subunit 12C isoform X1 [K17457]
- 125004648: integrin alpha-M-like [K05718]
- arpc1b (125004661): actin-related protein 2/3 complex subunit 1B [K05757]
- fgf8b (125004672): fibroblast growth factor 8b [K04358]
- myh11a (125004680): myosin-11a isoform X1 [K10352]
- fgf4 (125004998): fibroblast growth factor 4 [K04358]
- rhoab (125005026): rho-related GTP-binding protein RhoA-B [K04513]
- iqgap1 (125005073): ras GTPase-activating-like protein IQGAP1 [K16848]
- fgf7 (125005105): fibroblast growth factor 7 [K04358]
- fn1b (125005127): fibronectin 1b isoform X1 [K05717]
- itgb6 (125005336): integrin beta-6 [K06589]
- rras2 (125005365): ras-related protein R-Ras2 [K07830]
- itga5 (125005425): integrin alpha-5 [K06484]
- fgf3 (125005612): fibroblast growth factor 3 [K04358]
- fgf19 (125005650): fibroblast growth factor 19 [K22603]
- 125005819: diaphanous 3 [K05745]
- itga11a (125005935): integrin alpha-11a isoform X1 [K06587]
- si:dkey-197j19.6 (125006294): neural Wiskott-Aldrich syndrome protein [K23612]
- nckap1l (125006550): nck-associated protein 1-like [K05750]
- arpc4 (125006557): actin-related protein 2/3 complex subunit 4 [K05755]
- 125006588: cell division control protein 42 homolog isoform X1 [K04393]
- brk1 (125006610): probable protein BRICK1 [K05752]
- 125006645: transforming protein RhoA [K04513]
- 125006662: paxillin [K05760]
- 125006668: tyrosine-protein kinase Src [K05704; EC 2.7.10.2]
- myl9b (125006768): myosin regulatory light polypeptide 9b [K12755]
- myl2a (125006804): myosin regulatory light chain 2a [K10351]
- 125006870: 1-phosphatidylinositol-5-phosphate 4-kinase [K00920; EC 2.7.1.149]
- 125006891: integrin alpha-5-like [K06484]
- itga7 (125006892): integrin alpha-7 isoform X1 [K06583]
- 125007008: actin related protein 2/3 complex, subunit 4 [K05755]
- rhoca (125007385): ras homolog family member Ca isoform X1 [K04513]
- pdgfc (125007620): platelet-derived growth factor C [K05450]
- diaph1 (125007688): diaphanous 3 [K05745]
- fgf16 (125007697): fibroblast growth factor 16 [K04358]
- 125007749: moesin-like isoform X1 [K05763]
- si:dkey-27i16.2 (125007757): regulator of cell cycle RGCC-like [K26108]
- lpar4 (125007762): lysophosphatidic acid receptor 4 [K04275]
- diaph2 (125007769): protein diaphanous homolog 2 isoform X1 [K05741]
- arhgef6 (125007879): rho guanine nucleotide exchange factor 6 isoform X1 [K05729]
- cyfip2 (125007939): cytoplasmic FMR1-interacting protein 2 isoform X1 [K05749]
- si:ch211-203d1.3 (125007948): protein phosphatase slingshot [K05766; EC 3.1.3.16, 3.1.3.48]
- fgf2 (125008184): fibroblast growth factor 2 [K18497]
- egf (125008212): pro-epidermal growth factor [K04357]
- pdgfrb (125008222): platelet-derived growth factor receptor beta [K05089; EC 2.7.10.1]
- fgf1a (125008332): putative fibroblast growth factor 1 [K18496]
- fgf20b (125008350): fibroblast growth factor 20b [K04358]
- cfl1 (125008472): cofilin-1 [K05765]
- 125008510: fibroblast growth factor [K04358]
- fgf18a (125008660): fibroblast growth factor 18a isoform X1 [K04358]
- fgf24 (125008708): fibroblast growth factor 24 isoform X1 [K04358]
- insb (125008716): preproinsulin B [K04526]
- cyfip1 (125008880): cytoplasmic FMR1-interacting protein 1 homolog [K05749]
- fgf22 (125008938): fibroblast growth factor 22 [K04358]
- pdgfra (125009234): platelet-derived growth factor receptor alpha [K04363; EC 2.7.10.1]
- 125009240: profilin-2-like isoform X1 [K05759]
- pik3r3b (125009281): phosphoinositide-3-kinase, regulatory subunit 3b (gamma) [K02649]
- pak2b (125009338): serine/threonine-protein kinase PAK 2b [K04410; EC 2.7.11.1]
- pip5k1ca (125009346): phosphatidylinositol 4-phosphate 5-kinase type-1 gamma isoform X1 [K00889; EC 2.7.1.68]
- 125009384: phosphatidylinositol-4,5-bisphosphate 3-kinase catalytic subunit alpha/beta/delta [K00922; EC 2.7.1.153]
- kng1 (125009385): kininogen-1 [K03898]
- map2k2a (125009454): dual specificity mitogen-activated protein kinase kinase 2a [K04369; EC 2.7.12.2]
- scinla (125009689): scinderin like A [K05768]
- 125009744: phosphoinositide-3-kinase regulatory subunit alpha/beta/delta [K02649]
- mylk4b (125009757): myosin light chain kinase 3 isoform X1 [K00907; EC 2.7.11.18]
- arpc5b (125009759): actin-related protein 2/3 complex subunit 5b [K05754]
- apc2 (125009782): adenomatous polyposis coli protein 2 isoform X1 [K02085]
- 125010100: guanine nucleotide exchange factor VAV [K05730]
- 125010132: actin related protein 2/3 complex, subunit 5 [K05754]
- 125010267: profilin-2-like isoform X1 [K05759]
- fgd1 (125010295): FYVE, RhoGEF and PH domain-containing protein 1 [K05720]
- pik3r2 (125010445): phosphatidylinositol 3-kinase regulatory subunit beta isoform X1 [K02649]
- c8a (125010460): complement component C8 alpha chain [K03997]
- egfra (125010468): epidermal growth factor receptor [K04361; EC 2.7.10.1]
- 125010470: C-X-C chemokine receptor type 4 [K04189]
- 125010593: integrin alpha-6-like isoform X1 [K06485]
- map2k2b (125010654): LOW QUALITY PROTEIN: dual specificity mitogen-activated protein kinase kinase 2b [K04369; EC 2.7.12.2]
- 125010703: integrin beta-1-like isoform X1 [K05719]
- 125010704: integrin beta-1-like [K05719]
- myl12.2 (125010771): myosin, light chain 12, genome duplicate 2 [K12757]
- scinlb (125010772): scinderin like B [K05768]
- 125010793: phosphatidylinositol-4,5-bisphosphate 3-kinase catalytic subunit alpha/beta/delta [K00922; EC 2.7.1.153]
- rock1 (125010798): rho-associated protein kinase 1 isoform X1 [K04514; EC 2.7.11.39]
- 125011011: CYFIP-related Rac1 interactor [K27976]
- mylk4a (125011146): myosin light chain kinase 2, skeletal/cardiac muscle isoform X1 [K00907; EC 2.7.11.18]
- 125011199: phosphoinositide-3-kinase regulatory subunit alpha/beta/delta [K02649]
- 125011241: 1-phosphatidylinositol-4-phosphate 5-kinase [K00889; EC 2.7.1.68]
- zgc:101810 (125011443): actin-related protein 2 [K17260]
- 125011494: protein phosphatase 1 regulatory subunit 12B [K12329]
- myl7 (125011684): myosin regulatory light chain 2, atrial isoform [K12754]
- myl2b (125011690): myosin, light chain 2b, regulatory, cardiac, slow [K10351]
- pip5k1bb (125011727): phosphatidylinositol 4-phosphate 5-kinase type-1 beta [K00889; EC 2.7.1.68]
- iqgap2 (125011779): ras GTPase-activating-like protein IQGAP2 [K05767]
- f2r (125011780): proteinase-activated receptor 1 [K03914]
- pxnb (125011786): uncharacterized protein pxnb [K05760]
- 125011903: rho-related GTP-binding protein RhoA-D [K04513]
- 125011912: rho-related GTP-binding protein RhoA-C-like [K04513]
- fgfr1a (125011982): fibroblast growth factor receptor 1-A isoform X1 [K04362; EC 2.7.10.1]
- 125012012: actin-like [K05692]
- c7a (125012052): complement component C7 [K03996]
- 125012077: gelsolin-like isoform X1 [K05768]
- mapk1 (125012106): mitogen-activated protein kinase 1 [K04371; EC 2.7.11.24]
- itga2.2 (125012108): integrin alpha-2 [K06481]
- ssh1a (125012126): protein phosphatase Slingshot homolog 1 isoform X1 [K05766; EC 3.1.3.16, 3.1.3.48]
- fgd (125012130): faciogenital dysplasia isoform X1 [K05722]
- limk2 (125012141): LOW QUALITY PROTEIN: LIM domain kinase 2 [K05744; EC 2.7.11.1]
- araf (125012267): serine/threonine-protein kinase A-Raf [K08845; EC 2.7.11.1]
- fgf10b (125012369): fibroblast growth factor 10b [K04358]
- fgf17 (125012370): fibroblast growth factor 17 isoform X1 [K04358]
- fgf5 (125012419): fibroblast growth factor 5 isoform X1 [K04358]
- ppp1cc (125012477): serine/threonine-protein phosphatase PP1-gamma catalytic subunit A [K06269; EC 3.1.3.16]
- 125012719: lysophosphatidic acid receptor 4 [K04275]
- 125012779: phosphoinositide-3-kinase regulatory subunit alpha/beta/delta [K02649]
- 125012801: actin, cytoplasmic 1-like [K05692]
- 125012829: actin-like [K05692]
- c5 (125012836): complement C5 [K03994]
- arhgap35a (125012989): rho GTPase-activating protein 35 [K05732]
- pdgfd (125013002): platelet-derived growth factor D isoform X1 [K05450]
- ssh2a (125013021): protein phosphatase Slingshot homolog 2 isoform X1 [K05766; EC 3.1.3.16, 3.1.3.48]
- pak1 (125013133): serine/threonine-protein kinase PAK 1 isoform X1 [K04409; EC 2.7.11.1]
- 125013167: T-lymphoma invasion and metastasis-inducing protein 1 [K05731]
- git1 (125013174): ARF GTPase-activating protein GIT1 isoform X1 [K05737]
- src (125013288): proto-oncogene tyrosine-protein kinase Src isoform X1 [K05704; EC 2.7.10.2]
- si:ch211-167j9.5 (125013332): fibroblast growth factor receptor 2 [K05093; EC 2.7.10.1]
- pik3cb (125013336): phosphatidylinositol 4,5-bisphosphate 3-kinase catalytic subunit beta isoform isoform X1 [K00922; EC 2.7.1.153]
- akt2 (125013339): RAC-beta serine/threonine-protein kinase [K04456; EC 2.7.11.1]
- arhgef12a (125013368): rho guanine nucleotide exchange factor 12 isoform X1 [K07532]
- crk (125013379): adapter molecule crk [K04438]
- actn4 (125013436): alpha-actinin-4 isoform X1 [K05699]
- pak4 (125013445): serine/threonine-protein kinase PAK 4 isoform X1 [K05734; EC 2.7.11.1]
- limk1a (125013516): LIM domain kinase 1a isoform X1 [K05743; EC 2.7.11.1]
- 125013607: lysophosphatidic acid receptor 4 [K04275]
- 125013896: lysophosphatidic acid receptor 4 [K04275]
- 125014373: fibroblast growth factor 23 [K22428]
- kras (125014660): GTPase KRas [K07827]
- zmp:0000001167 (125014678): protein phosphatase 1 regulatory subunit 12A isoform X1 [K17457]
- chrm4b (125014879): muscarinic acetylcholine receptor M4 [K04132]
- bcar1 (125014911): breast cancer anti-estrogen resistance protein 1 isoform X1 [K05726]
- 125015016: GTPase HRas [K02833]
- 125015031: integrin alpha-11-like isoform X1 [K06587]
- map2k1 (125015166): dual specificity mitogen-activated protein kinase kinase 1 [K04368; EC 2.7.12.2]
- wasla (125015340): WASP like actin nucleation promoting factor a isoform X1 [K23612]
- 125015390: fibroblast growth factor [K04358]
- 125015408: muscarinic acetylcholine receptor M2 [K04130]
- 125015714: serine/threonine-protein phosphatase PP1 catalytic subunit [K06269; EC 3.1.3.16]
- itga8 (125015947): integrin alpha-8 [K06584]
- slc9a1a (125016172): sodium/hydrogen exchanger 1 isoform X1 [K05742]
- arhgef1 (125016198): rho guanine nucleotide exchange factor 1b isoform X1 [K12330]
- cdc42l (125016280): cell division cycle 42, like [K04393]
- iqgap3 (125016334): ras GTPase-activating-like protein IQGAP3 [K05767]
- 125016611: 1-phosphatidylinositol-4-phosphate 5-kinase [K00889; EC 2.7.1.68]
- 125016724: focal adhesion kinase 1 [K05725; EC 2.7.10.2]
- zgc:158689 (125016747): brain-specific angiogenesis inhibitor 1-associated protein 2 isoform X1 [K05627]
- itga10 (125017062): integrin alpha-10 [K06586]
- 125017401: abl interactor 2 [K05751]
- 125017419: integrin beta-2-like isoform X1 [K06464]
- 125017420: integrin beta-2-like isoform X1 [K06464]
- 125017421: integrin beta-2-like [K06464]
- 125017422: integrin beta-2-like [K06464]
- 125017423: integrin beta-2-like [K06464]
- itgav (125017427): integrin alpha-V [K06487]
- itgb5 (125017432): integrin beta-5 [K06588]
- actr3 (125017460): actin-related protein 3 [K18584]
- rgcc (125017524): regulator of cell cycle RGCC isoform X1 [K26108]
- arhgef7a (125017538): rho guanine nucleotide exchange factor 7a isoform X1 [K13710]
- itga4 (125017544): integrin alpha-4 [K06483]
- fn1a (125017564): fibronectin 1a [K05717]
- pikfyve (125017580): 1-phosphatidylinositol-3-phosphate 5-kinase [K00921; EC 2.7.1.150]
- 125017604: radixin [K05762]
- mrasa (125017617): ras-related protein M-Ras [K07831]
- fgf9 (125017830): fibroblast growth factor 4A [K04358]
- 125018158: C-X-C chemokine receptor type 4 [K04189]
- itga6a (125018242): integrin alpha-6 isoform X1 [K06485]
- fgf8a (125018421): fibroblast growth factor 8 isoform X1 [K04358]
- fgfr2 (125018476): fibroblast growth factor receptor 2 isoform X1 [K05093; EC 2.7.10.1]
- akt3a (125018547): RAC-gamma serine/threonine-protein kinase isoform X1 [K04456; EC 2.7.11.1]
- cfl1l (125018646): non-muscle cofilin 1-like [K05765]
- 125018671: actin-related protein 2 isoform X1 [K17260]
- 125018749: vinculin-like isoform X1 [K05700]
- itga9 (125019018): integrin alpha-9 [K06585]
- cxcl12a (125019140): chemokine (C-X-C motif) ligand 12a (stromal cell-derived factor 1) [K10031]
- nckap1 (125019206): nck-associated protein 1 isoform X1 [K05750]
- chrm3a (125019286): muscarinic acetylcholine receptor M3 [K04131]
- 125019487: Na(+)\/H(+) exchanger beta-like isoform X1 [K05742]
- scin (125019629): adseverin [K05768]
- fam49al (125019907): CYFIP-related Rac1 interactor A isoform X1 [K27976]
- ptk2aa (125019908): protein tyrosine kinase 2aa isoform X1 [K05725; EC 2.7.10.2]
- 125020027: cell division control protein 42 homolog [K04393]
- 125020356: 1-phosphatidylinositol-4-phosphate 5-kinase [K00889; EC 2.7.1.68]
- wasf2 (125020359): wiskott-Aldrich syndrome protein family member 2 [K05748]
- itgb8 (125020401): integrin beta-8 [K06591]
- arhgap35b (125020729): rho GTPase-activating protein 35 [K05732]
- 125020875: RAC serine/threonine-protein kinase [K04456; EC 2.7.11.1]
- 125020970: fibroblast growth factor 1 [K18496]
- 125020984: p21-activated kinase 3 [K05733; EC 2.7.11.1]
- 125021012: cell division control protein 42 homolog isoform X1 [K04393]
- msna (125021016): moesin A [K05763]
- 125021087: C-crk adapter molecule crk [K04438]
- ins (125021226): insulin [K04526]
- ssh2b (125021227): protein phosphatase Slingshot homolog 2b isoform X1 [K05766; EC 3.1.3.16, 3.1.3.48]
- tiam1a (125021323): rho guanine nucleotide exchange factor TIAM1 isoform X1 [K05731]
- 125021400: LIM domain kinase 1 [K05743; EC 2.7.11.1]
- 125021590: platelet-derived growth factor receptor beta [K05089; EC 2.7.10.1]
- fgfr4 (125021669): fibroblast growth factor receptor 4 [K05095; EC 2.7.10.1]
- 125022017: integrin alpha-X-like isoform X1 [K06461]
- 125022019: LOW QUALITY PROTEIN: integrin alpha-M-like [K06461]
- dock1 (125022058): dedicator of cytokinesis protein 1 isoform X1 [K13708]
- 125022160: myosin regulatory light chain 2, skeletal muscle [K12758]
- fgf21 (125022167): fibroblast growth factor 21 [K22429]
- itga3b (125022267): integrin alpha-3b isoform X1 [K06482]
- rac3b (125022308): ras-related C3 botulinum toxin substrate 3b [K07861]
- itgb4 (125022542): integrin beta-4 isoform X1 [K06525]
- baiap2b (125022656): brain-specific angiogenesis inhibitor 1-associated protein 2 isoform X1 [K05627]
- 125022708: myosin-light-chain kinase [K00907; EC 2.7.11.18]
- 125022830: integrin alpha-M-like [K06461]
- chrm3b (125022848): muscarinic acetylcholine receptor M1 [K04129]
- 125022881: integrin beta-3-like [K06493]
- 125022899: vinculin isoform X1 [K05700]
- 125023006: ras-related C3 botulinum toxin substrate 1-like [K04392]
- 125023216: bradykinin receptor B2 [K03916]
- 125023232: bradykinin receptor B2 [K03916]
- 125023233: bradykinin receptor B2 [K03916]
- 125023234: bradykinin receptor B2 [K03916]
- 125023286: p21-activated kinase 6 [K05735; EC 2.7.11.1]
- rock2a (125023444): rho-associated protein kinase 2 isoform X1 [K17388; EC 2.7.11.39]
- sos2 (125023452): son of sevenless homolog 2 [K03099]
- actn1 (125023457): alpha-actinin-1 isoform X1 [K05699]
- fgfr3 (125023542): fibroblast growth factor receptor 3 isoform X1 [K05094; EC 2.7.10.1]
- akt1 (125023675): RAC-alpha serine/threonine-protein kinase isoform X1 [K04456; EC 2.7.11.1]
- cfl2 (125023719): cofilin-2 [K05765]
- 125023722: serine/threonine-protein phosphatase PP1 catalytic subunit [K06269; EC 3.1.3.16]
- ezra (125023747): ezrin A [K08007]
- 125023870: bradykinin receptor B2 [K03916]
- bdkrb1 (125023916): B1 bradykinin receptor [K03916]
- chrm5a (125023936): muscarinic acetylcholine receptor M5a [K04133]
- 125023972: bradykinin receptor B2 [K03916]
- 125024123: p21-activated kinase 2 [K04410; EC 2.7.11.1]
- pik3cd (125024403): phosphatidylinositol 4,5-bisphosphate 3-kinase catalytic subunit delta isoform isoform X1 [K00922; EC 2.7.1.153]
- pip4k2aa (125024457): phosphatidylinositol 5-phosphate 4-kinase type-2 alpha isoform X1 [K00920; EC 2.7.1.149]

## Compounds on the reference map, across all species
1-Acyl-sn-glycerol 3-phosphate; Acetylcholine; 1-Phosphatidyl-D-myo-inositol 4,5-bisphosphate; Phosphatidylinositol-3,4,5-trisphosphate; 1-Phosphatidyl-1D-myo-inositol 3,4-bisphosphate

## Related pathways
- MAPK signaling pathway; Focal adhesion; Adherens junction
